A KEGG organism pathway
Organism: Fidelibacter multiformis (Prokaryotes > Bacteria > Fidelibacterota > Fidelibacter)
Derived from the reference map by orthology, which does not show that the pathway is active here.
Only part of this genome's gene assignments is listed here.

Genes:
dnaK (FMIA91_05800): molecular chaperone DnaK [K04043]
groL (FMIA91_06570): chaperonin GroEL [K04077; EC 5.6.1.7]
htpG (FMIA91_13160): molecular chaperone HtpG [K04079]

The pathway described above: Integrated stress response (ISR) signaling pathway - Fidelibacter multiformis
KEGG pathway fml04156
Class: Cellular Processes > Cell growth and death
